Cell cycle organisation > germline development > central cell fertilization
Asparagus officinalis, MapMan bin assignment (PLAZA 5.0)

Identifier: 13.7.3
Parent bin: Cell cycle organisation > germline development
Child terms with annotated genes: Cell cycle organisation > germline development > central cell fertilization > regulatory factor (GLAUCE) (2)

Cell cycle organisation > germline development > central cell fertilization > regulatory factor (GLAUCE) (2):
- evm.TU.AsparagusV1_04.1963.V1.1
- evm.TU.AsparagusV1_04.1966.V1.1
